NAD(+) biosynthesis in Faecalibacter rhinopitheci

Class: Cofactor biosynthesis. Proteins placed by automatic annotation (unreviewed entries).

Sub-pathway: iminoaspartate from L-aspartate (oxidase route)
Step 1 of 1: L-aspartate oxidase (EC 1.4.3.16). Genes: nadB (IM532_09245, A0A8J7FS27)
  L-aspartate + O2 = iminosuccinate + H2O2 [RHEA:25876]

Sub-pathway: nicotinate D-ribonucleotide from nicotinate
Step 1 of 1: nicotinate phosphoribosyltransferase (EC 6.3.4.21). Genes: pncB (IM532_10670, A0A8J7KAT6)
  5-phospho-alpha-D-ribose 1-diphosphate + nicotinate + ATP + H2O = nicotinate beta-D-ribonucleotide + ADP + phosphate + diphosphate [RHEA:36163]

Sub-pathway: quinolinate from iminoaspartate
Step 1 of 1: quinolinate synthase (EC 2.5.1.72). Genes: nadA (IM532_09250, A0A8J7FQ96)
  iminosuccinate + dihydroxyacetone phosphate = quinolinate + phosphate + 2 H2O + H(+) [RHEA:25888]

Sub-pathway: nicotinate D-ribonucleotide from quinolinate
Step 1 of 1: nicotinate-nucleotide diphosphorylase (carboxylating) (EC 2.4.2.19). Genes: nadC (IM532_09235, A0A8J7FW59)
  nicotinate beta-D-ribonucleotide + CO2 + diphosphate = quinolinate + 5-phospho-alpha-D-ribose 1-diphosphate + 2 H(+) [RHEA:12733]

Sub-pathway: deamido-NAD(+) from nicotinate D-ribonucleotide
Step 1 of 1: nicotinate-nucleotide adenylyltransferase (EC 2.7.7.18). Genes: nadD (IM532_09070, A0A8J7FQE5)
  nicotinate beta-D-ribonucleotide + ATP + H(+) = deamido-NAD(+) + diphosphate [RHEA:22860]

Sub-pathway: NAD(+) from deamido-NAD(+) (ammonia route)
Step 1 of 1: NAD(+) synthase (EC 6.3.1.5). Genes: nadE (IM532_06225, A0A8J7FRB5)
  deamido-NAD(+) + NH4(+) + ATP = AMP + diphosphate + NAD(+) + H(+) [RHEA:21188]
